Organism: Arabidopsis thaliana
Source: MapMan bin assignment (MapMan store resource 532)

Genes assigned to this bin (1):
- SLO1 (SLOW GROWTH 1)

MapMan bin: RNA processing > organelle machinery > RNA modification > C-to-U RNA editing > PPR-type RNA editing factor activities > RNA editing factor (SLO1)
Identifier: 16.6.2.2.4.1
Parent bin: RNA processing > organelle machinery > RNA modification > C-to-U RNA editing > PPR-type RNA editing factor activities
